Nitrogen metabolism - Commensalibacter melissae ESL0284
KEGG pathway comm00910
Organism: Commensalibacter melissae ESL0284 (Prokaryotes > Bacteria > Alphaproteobacteria > Commensalibacter)
The steps and any description are KEGG's general ones. This genome's genes are matched to them by orthology.
Class: Metabolism > Energy metabolism

Dissimilatory nitrate reduction, nitrate => ammonia (module M00530, partly present)
1. Nitrate => Nitrite. Nitrite + Acceptor + H2O <=> Nitrate + Reduced acceptor (R00798, EC 1.7.99.-). Catalysed by nitrate reductase / nitrite oxidoreductase, alpha subunit: GN303_08475; nitrate reductase / nitrite oxidoreductase, beta subunit: narH (GN303_08470); nitrate reductase gamma subunit: narI (GN303_08460). Alternatively: Nitrate + Hydroquinone <=> Nitrite + Quinone + H2O (R09497, EC 1.7.5.1). Catalysed by nitrate reductase / nitrite oxidoreductase, alpha subunit: GN303_08475; nitrate reductase / nitrite oxidoreductase, beta subunit: narH; nitrate reductase gamma subunit: narI.
2. Nitrite => Ammonia. Reaction R00787 or R05712. No gene is listed for this step.

Further reactions
Nitric oxide => Nitrous oxide. 2 Nitric oxide + 2 Ferrocytochrome c + 2 H+ <=> Nitrous oxide + 2 Ferricytochrome c + H2O (R00294, EC 1.7.2.5). Catalysed by nitric oxide reductase subunit B: GN303_01080.
Ammonia => L-Glutamine. ATP + L-Glutamate + Ammonia <=> ADP + Orthophosphate + L-Glutamine (R00253, EC 6.3.1.2). Catalysed by glutamine synthetase: glnA (GN303_03400).
L-Glutamate <=> Ammonia. L-Glutamate + NADP+ + H2O <=> 2-Oxoglutarate + Ammonia + NADPH + H+ (R00248, EC 1.4.1.13). Catalysed by glutamate synthase (NADPH) large chain: gltB (GN303_03705); glutamate synthase (NADPH) small chain: GN303_03700.
L-Glutamine => L-Glutamate. 2 L-Glutamate + NADP+ <=> L-Glutamine + 2-Oxoglutarate + NADPH + H+ (R00114, EC 1.4.1.13). Catalysed by glutamate synthase (NADPH) large chain: gltB; glutamate synthase (NADPH) small chain: GN303_03700.
CO2 => HCO3-. HCO3- + H+ <=> CO2 + H2O (R10092, EC 4.2.1.1). Catalysed by carbonic anhydrase: GN303_06295.
HCO3- + Cyanate => Carbamate. Cyanate + H+ + HCO3- <=> CO2 + Carbamate (R03546, EC 4.2.1.104). Catalysed by cyanate lyase: cynS (GN303_02000).
2-Nitropropane => Nitrite. Ethylnitronate + Oxygen + Reduced FMN <=> Acetaldehyde + Nitrite + FMN + H2O (R00025, EC 1.13.12.16). Catalysed by nitronate monooxygenase: GN303_08205.

Other genes on the map
GN303_08480: NarK family nitrate/nitrite MFS transporter [K02575]
